Purine nucleoside salvage in Mustela putorius furo

Class: Purine metabolism. Proteins placed by automatic annotation (unreviewed entries).

Member: purine-nucleoside phosphorylase (EC 2.4.2.1). Genes: LOC101692062 (M3Z345)
  guanosine + phosphate = alpha-D-ribose 1-phosphate + guanine [RHEA:13233]
  inosine + phosphate = alpha-D-ribose 1-phosphate + hypoxanthine [RHEA:27646]
  2'-deoxyinosine + phosphate = 2-deoxy-alpha-D-ribose 1-phosphate + hypoxanthine [RHEA:27750]
  2'-deoxyguanosine + phosphate = 2-deoxy-alpha-D-ribose 1-phosphate + guanine [RHEA:27738]
Member: purine-nucleoside phosphorylase (EC 2.4.2.1). Genes: G9KHJ4
  inosine + phosphate = alpha-D-ribose 1-phosphate + hypoxanthine [RHEA:27646]
  guanosine + phosphate = alpha-D-ribose 1-phosphate + guanine [RHEA:13233]
  2'-deoxyinosine + phosphate = 2-deoxy-alpha-D-ribose 1-phosphate + hypoxanthine [RHEA:27750]
  2'-deoxyguanosine + phosphate = 2-deoxy-alpha-D-ribose 1-phosphate + guanine [RHEA:27738]
